Organism: Petunia axillaris
Source: MapMan bin assignment (PLAZA 5.0)

Genes assigned to this bin (1):
- Peaxi162Scf01302g00041

MapMan bin: Protein translocation > mitochondrion > inner mitochondrion membrane TIM22 insertion system > component Tim10
Identifier: 23.2.4.4
Parent bin: Protein translocation > mitochondrion > inner mitochondrion membrane TIM22 insertion system
